Folate biosynthesis in Flavonifractor sp. 2789STDY5834931 / Clostridiales bacterium CCNA10 (metagenomic species pangenome msp_0342)
Subsystem of Gut microbiome atlas model msp_0342, a genome-scale metabolic model of Flavonifractor sp. 2789STDY5834931 / Clostridiales bacterium CCNA10 (metagenomic species pangenome msp_0342). It holds 12 reactions.
The model file names no subsystems; reactions are grouped by the subsystem or pathway that their identifiers have in BiGG, VMH, KEGG or MetaCyc, so a group may be only a fragment of its pathway.

1. GTP 7,8-8,9-dihydrolase (rxn00302), EC 3.5.4.16
   H2O + GTP → Formamidopyrimidine nucleoside triphosphate  (cytosol)

2. Formamidopyrimidine nucleoside triphosphate 7,8-8,9-dihydrolase (rxn03419), EC 3.5.4.16
   H2O + Formamidopyrimidine nucleoside triphosphate ⇌ Formate + H+ + 2,5-Diaminopyrimidine nucleoside triphosphate  (cytosol)

3. GTP 7,8-8,9-dihydrolase (rxn03421), EC 3.5.4.16, 6.-.-.-
   2,5-Diaminopyrimidine nucleoside triphosphate ⇌ 2,5-Diamino-6-(5'-triphosphoryl-3',4'-trihydroxy-2'-oxopentyl)- amino-4-oxopyrimidine  (cytosol)

4. 2-Amino-4-hydroxy-6-(erythro-1,2,3-trihydroxypropyl) (rxn03174), EC 3.5.4.16
   2,5-Diamino-6-(5'-triphosphoryl-3',4'-trihydroxy-2'-oxopentyl)- amino-4-oxopyrimidine → H2O + 7,8-Dihydroneopterin 3'-triphosphate  (cytosol)

5. 2-Amino-4-hydroxy-6-(erythro-1,2,3-trihydroxypropyl) (rxn03167), EC 3.1.3.1
   3 H2O + 7,8-Dihydroneopterin 3'-triphosphate → 3 Phosphate + 3 H+ + Dihydroneopterin  (cytosol)

6. 2-Amino-4-hydroxy-6-(D-erythro-1,2,3-trihydroxypropyl)-7,8- (rxn02504), EC 4.1.2.25
   Dihydroneopterin ⇌ Glycolaldehyde + 6-hydroxymethyl dihydropterin  (cytosol)

7. 2-Amino-4-hydroxy-6-hydroxymethyl-7,8-dihydropteridine:4- (rxn02200), EC 2.5.1.15
   ABEE + 6-hydroxymethyl dihydropterin → H2O + Dihydropteroate  (cytosol)

8. 7,8-dihydropteroate:L-glutamate ligase (ADP-forming) (rxn01603), EC 6.3.2.12, 6.3.2.17
   ATP + L-Glutamate + Dihydropteroate → ADP + Phosphate + H+ + Dihydrofolate  (cytosol)

9. ATP:2-amino-4-hydroxy-6-hydroxymethyl-7,8-dihydropteridine (rxn02503), EC 2.7.6.3
   ATP + 6-hydroxymethyl dihydropterin → AMP + 2-Amino-4-hydroxy-6-hydroxymethyl-7-8-dihydropteridinediphosphate  (cytosol)

10. 2-Amino-4-hydroxy-6-hydroxymethyl-7,8-dihydropteridine- (rxn02201), EC 2.5.1.15
   ABEE + 2-Amino-4-hydroxy-6-hydroxymethyl-7-8-dihydropteridinediphosphate → PPi + Dihydropteroate  (cytosol)

11. chorismate:L-glutamine aminotransferase (rxn01257), EC 2.6.1.85
   L-Glutamine + Chorismate → L-Glutamate + ADC  (cytosol)

12. Tetrahydrofolate:L-glutamate gamma-ligase (ADP-forming) (rxn00689), EC 6.3.2.17
   ATP + L-Glutamate + Tetrahydrofolate → ADP + Phosphate + H+ + THF-L-glutamate  (cytosol)